L-proline degradation into L-glutamate in Schistosoma japonicum

Class: Amino-acid degradation. Proteins placed by automatic annotation (unreviewed entries).

Sub-pathway: L-glutamate from L-proline
Step 2 of 2: L-glutamate gamma-semialdehyde dehydrogenase (EC 1.2.1.88). Genes: C1LG62, EWB00_008750 (A0A4Z2DSL8)
  L-glutamate 5-semialdehyde + NAD(+) + H2O = L-glutamate + NADH + 2 H(+) [RHEA:30235]
